67827.25 (emmamglass/ProbioticsAndWomensHealth): Lysine biosynthesis
Organism: Citrobacter werkmanii
11 reactions and 23 genes.
The model file names no subsystems; reactions are grouped by the subsystem or pathway that their identifiers have in BiGG, VMH, KEGG or MetaCyc, so a group may be only a fragment of its pathway.
Gene identifiers with a prefix, such as ctm:Cabther_A1999, appear to be sequence matches in KEGG and can belong to other species.

1. 2-Aminoadipic Aminotransferase, EC 2.6.1.39
   L-2-Aminoadipate + 2-Oxoglutarate <-> 2-Oxoadipate + L-Glutamate  (cytosol)
   Genes: ctm:Cabther_A1999 or mas:Mahau_2250 or dor:Desor_4581 or rhz:RHPLAN_47570 or sti:Sthe_2225 or amt:Amet_0031 or pprf:DPRO_0029 or cfm:BJL90_18620

2. N-Succinyl-L-2,6-Diaminoheptanedioate:2-Oxoglutarate Amino-Transferase, EC 2.6.1.17
   2-Oxoglutarate + N-Succinyl-L-2,6-diaminopimelate <-> L-Glutamate + N-Succinyl-L-2-amino-6-oxopimelate  (cytosol)
   Genes: cfd:CFNIH1_04535

3. Succinyl-Coa:2,3,4,5-Tetrahydropyridine-2,6-Dicarboxylate N-Succinyltransferase, EC 2.3.1.117
   tetrahydrodipicolinate + H2O + Succinyl-CoA <-> N-Succinyl-L-2-amino-6-oxopimelate + CoA  (cytosol)
   Genes: cfd:CFNIH1_10510 or slau:SLA_1436

4. N-Succinyl-LL-2,6-diaminoheptanedioate amidohydrolase, EC 3.5.1.18
   N-Succinyl-L-2,6-diaminopimelate + H2O <-> Succinate + LL-2,6-Diaminopimelate  (cytosol)
   Genes: cfd:CFNIH1_23760

5. DAPE, EC 5.1.1.7
   LL-2,6-Diaminopimelate <-> meso-2,6-Diaminopimelate  (cytosol)
   Genes: cfd:CFNIH1_03800

6. DAP-decarboxylase, EC 4.1.1.20
   meso-2,6-Diaminopimelate + H+ -> L-Lysine + CO2  (cytosol)
   Genes: cpeg:CPELA_03230 or cfd:CFNIH1_01155 or barn:D1092_01045

7. Udp-N-Acetylmuramoyl-L-Alanyl-D-Glutamate:(L)-Meso-2,6-Diaminoheptanedioate Gamma-Ligase (Adp-Forming), EC 6.3.2.13
   UDP-N-acetylmuramoyl-L-alanyl-D-glutamate + ATP + meso-2,6-Diaminopimelate -> UDP-N-acetylmuramoyl-L-alanyl-D-gamma-glutamyl-meso-2-6-diaminopimelate + ADP + Phosphate + H+  (cytosol)
   Genes: cfd:CFNIH1_10130

8. UDP-N-acetylmuramoyl-L-alanyl-D-glutamyl-meso-2,6-diaminopimeloyl-D-alanyl-D-alanine synthetase, EC 6.3.2.10, 6.3.2.15
   UDP-N-acetylmuramoyl-L-alanyl-D-gamma-glutamyl-meso-2-6-diaminopimelate + ATP + Ala-Ala <-> ADP + Phosphate + H+ + UDP-N-acetylmuramoyl-L-alanyl-D-glutamyl-6-carboxy-L-lysyl-D-alanyl- D-alanine  (cytosol)
   Genes: cie:AN232_26040 or kim:G3T16_04170 or hmo:HM1_1592 or halk:CUU95_12670

9. Ll-Dap Aminotransferase, EC 2.6.1.83
   2-Oxoglutarate + LL-2,6-Diaminopimelate -> H2O + L-Glutamate + H+ + tetrahydrodipicolinate  (cytosol)
   Genes: mhaz:BHR79_06720

10. (S)-2,3,4,5-tetrahydropyridine-2,6-dicarboxylate:NAD(P)+ oxidoreductase, EC 1.3.1.26
   NAD + tetrahydrodipicolinate <-> Dihydrodipicolinate + NADH + H+  (cytosol)
   Genes: cfd:CFNIH1_09865

11. (S)-2,3,4,5-tetrahydropyridine-2,6-dicarboxylate:NAD(P)+ oxidoreductase, EC 1.3.1.26
   NADP + tetrahydrodipicolinate <-> NADPH + H+ + Dihydrodipicolinate  (cytosol)
   Genes: cfd:CFNIH1_09865

Genes: cpeg:CPELA_03230, cfd:CFNIH1_01155, barn:D1092_01045, ctm:Cabther_A1999, mas:Mahau_2250, dor:Desor_4581, rhz:RHPLAN_47570, sti:Sthe_2225, amt:Amet_0031, pprf:DPRO_0029, cfm:BJL90_18620, cfd:CFNIH1_10510, slau:SLA_1436, cie:AN232_26040, kim:G3T16_04170, hmo:HM1_1592, halk:CUU95_12670, cfd:CFNIH1_03800, cfd:CFNIH1_09865, mhaz:BHR79_06720, cfd:CFNIH1_10130, cfd:CFNIH1_23760, cfd:CFNIH1_04535